Phosphatidylinositol phosphate biosynthesis in Planotetraspora kaengkrachanensis

Class: Phospholipid metabolism. Proteins placed by automatic annotation (unreviewed entries).

Member. Genes: Pka01_73050 (A0A8J3VBR2)
  1,2-di-(9Z-octadecenoyl)-sn-glycero-3-cytidine-5'-diphosphate + 1D-myo-inositol 3-phosphate = 1,2-di-(9Z-octadecenoyl)-sn-glycero-3-phospho-(1D-myo-inositol-3-phosphate) + CMP + H(+) [RHEA:61216]
  a CDP-1,2-diacyl-sn-glycerol + 1D-myo-inositol 3-phosphate = a 1,2-diacyl-sn-glycero-3-phospho-(1D-myo-inositol-3-phosphate) + CMP + H(+) [RHEA:60504]
